MapMan bin: Protein modification > phosphorylation > protein tyrosine phosphatase (PTP) superfamily > atypical PTP phosphatase (PFA-DSP)
Species: Chenopodium quinoa
Database: MapMan bin assignment (MapMan store resource 546)
Identifier: 18.4.24.4
Parent bin: Protein modification > phosphorylation > protein tyrosine phosphatase (PTP) superfamily

Genes assigned to this bin (6):
aur62000313-ra, aur62021891-ra, aur62006658-ra, aur62012767-ra, aur62017584-ra, aur62015124-ra
